Path2Models BMID000000140622: genome-scale metabolic model of Babesia bovis T2Bo
Generated automatically from KEGG and MetaCyc with the SuBliMinaL Toolbox for the Path2Models project (PMID 24180668). The file also holds 435 placeholder transport steps without genes, one for each metabolite, which are not listed.

The model has 332 reactions, 812 metabolites and 220 genes. Metabolites by compartment: intracellular 390, extracellular 389, biomass 33.
The model assigns no subsystems; reactions are grouped by the KEGG pathway of their KEGG reaction, so a group may be only a fragment of its pathway. Arrows are two-way because the pipeline did not curate directions.

Subsystems (reactions, genes):
- Purine metabolism: 42, 56
- Pyrimidine metabolism: 32, 53
- Glycolysis / Gluconeogenesis: 31, 21
- Citrate cycle (TCA cycle): 24, 16
- Aminoacyl-tRNA biosynthesis: 23, 36
- Pyruvate metabolism: 22, 19
- Amino sugar and nucleotide sugar metabolism: 16, 9
- Terpenoid backbone biosynthesis: 16, 13
- Carbon fixation pathways in prokaryotes: 13, 17
- Carbon fixation in photosynthetic organisms: 12, 9
- Fructose and mannose metabolism: 12, 7
- Glycerophospholipid metabolism: 12, 12
- Methane metabolism: 11, 12
- Pentose phosphate pathway: 11, 7
- Valine, leucine and isoleucine degradation: 11, 7
- Glutathione metabolism: 11, 10
- One carbon pool by folate: 11, 3
- Alanine, aspartate and glutamate metabolism: 10, 7
- Reactions with no subsystem: 10, 9
- Glyoxylate and dicarboxylate metabolism: 7, 5
- Phenylalanine, tyrosine and tryptophan biosynthesis: 7, 1
- Folate biosynthesis: 7, 2
- Inositol phosphate metabolism: 6, 6
- Starch and sucrose metabolism: 6, 3
- Galactose metabolism: 6, 2
- Lysine degradation: 6, 4
- Cysteine and methionine metabolism: 6, 3
- Glycerolipid metabolism: 6, 4
- Glycine, serine and threonine metabolism: 5, 4
- Propanoate metabolism: 5, 4
- Pantothenate and CoA biosynthesis: 5, 3
- Porphyrin and chlorophyll metabolism: 5, 7
- Biosynthesis of unsaturated fatty acids: 5, 5
- Butanoate metabolism: 4, 4
- Fatty acid elongation: 4, 6
- Arginine and proline metabolism: 4, 3
- Nitrogen metabolism: 4, 3
- Phenylalanine metabolism: 4, 1
- N-Glycan biosynthesis: 4, 5
- Ether lipid metabolism: 4, 2
- Fatty acid degradation: 3, 4
- Fatty acid biosynthesis: 3, 5
- Ubiquinone and other terpenoid-quinone biosynthesis: 3, 2
- Tyrosine metabolism: 3, 1
- Selenocompound metabolism: 3, 3
- Glycosylphosphatidylinositol(GPI)-anchor biosynthesis: 3, 4
- Thiamine metabolism: 3, 3
- Tryptophan metabolism: 2, 2
- D-Glutamine and D-glutamate metabolism: 2, 3
- Tropane, piperidine and pyridine alkaloid biosynthesis: 2, 1
- Isoquinoline alkaloid biosynthesis: 2, 1
- Various types of N-glycan biosynthesis: 2, 3
- Riboflavin metabolism: 2, 2
- Lipoic acid metabolism: 2, 2
- Phosphonate and phosphinate metabolism: 2, 2
- Nicotinate and nicotinamide metabolism: 2, 1
- Synthesis and degradation of ketone bodies: 1, 1
- Benzoate degradation: 1, 1
- Taurine and hypotaurine metabolism: 1, 3
- Cyanoamino acid metabolism: 1, 2
- Novobiocin biosynthesis: 1, 1
- Lysine biosynthesis: 1, 1
- Zeatin biosynthesis: 1, 1
- Streptomycin biosynthesis: 1, 1
- Butirosin and neomycin biosynthesis: 1, 1

Biomass reaction BIOMASS_REACTION: glycine + L-tyrosine zwitterion + L-aspartate(1-) + L-lysinium(1+) + L-threonine zwitterion + L-isoleucine zwitterion + L-leucine zwitterion + L-valine zwitterion + L-argininium(1+) + L-asparagine zwitterion + glutamate(1-) + L-glutamine zwitterion + L-proline + L-histidine zwitterion + L-alanine zwitterion + L-serine + L-cysteine zwitterion + L-methionine zwitterion + L-phenylalanine + L-tryptophan zwitterion + AMP + GMP(3-) + CMP + UMP(2-) + dAMP + dGMP(2-) + dCMP(2-) + dTMP + glycogen + ATP => ADP + phosphate + biomass